QRFPR: predicted functional interactions
Reactome functional interaction network. Organism: Homo sapiens.

- QRFPR has a predicted functional interaction (classifier score) with NPFFR1 (0.94), PRLHR (0.91).